Tetrahydrofolate biosynthesis in Metschnikowia pulcherrima

Class: Cofactor biosynthesis. Proteins placed by automatic annotation (unreviewed entries).

Sub-pathway: 7,8-dihydrofolate from 2-amino-4-hydroxy-6-hydroxymethyl-7,8-dihydropteridine diphosphate and 4-aminobenzoate
Step 1 of 2: dihydropteroate synthase (EC 2.5.1.15); 2-amino-4-hydroxy-6-hydroxymethyldihydropteridine diphosphokinase (EC 2.7.6.3). Genes: HF325_002352 (A0A8H7GUA5)
  (7,8-dihydropterin-6-yl)methyl diphosphate + 4-aminobenzoate = 7,8-dihydropteroate + diphosphate [RHEA:19949]
  6-hydroxymethyl-7,8-dihydropterin + ATP = (7,8-dihydropterin-6-yl)methyl diphosphate + AMP + H(+) [RHEA:11412]

Not placed at a step:
Other members. Genes: HF325_006857 (A0A8H7GLP7), HF325_002209 (A0A8H7GSN0)
